salidroside biosynthesis

Organism: Capsella grandiflora
Source: CgrandifloraCyc enzyme list, placed on PMN pathways by enzyme name (computationally predicted pathway/genome database)

Reaction steps:
1. L-tyrosine + H+ => tyramine + CO2 (EC 4.1.1.28, 4.1.1.25; TYROSINE-DECARBOXYLASE-RXN)
   enzyme: tyrosine decarboxylase, encoded by Cagra.22666s0001, Cagra.22666s0002, Cagra.0196s0007, Cagra.1225s0023
2. tyramine + dioxygen + H2O => (4-hydroxyphenyl)acetaldehyde + ammonium + hydrogen peroxide (EC 1.4.3.4; RXN-5821)
   no enzyme is linked to this step in the database
3. H+ + (4-hydroxyphenyl)acetaldehyde + NADH => 4-tyrosol + NAD+ (EC 1.1.1.1; RXN3O-4113)
   no enzyme is linked to this step in the database
4. 4-tyrosol + UDP-α-D-glucose => salidroside + UDP + H+ (RXN-12370)
   enzyme: tyrosol UDP-glucosyltransferase, encoded by Cagra.1036s0071

Genes (5): Cagra.22666s0001, Cagra.22666s0002, Cagra.0196s0007, Cagra.1225s0023, Cagra.1036s0071

Identifier: PWY-6802
Pathway class: Secondary Metabolite Biosynthesis
Evidence in the reference record: computational

Summary (from the reference record of this pathway):
salidroside is an important pharmaceutical compound isolated from Rhodiola species. These species are mainly found in alpine regions of Asia and Scandinavia. salidroside is an adaptogen with medicinal properties such as anti-fatigue, anti-senescence and anti-radiation effects. Natural habitats are limiting for its continuous supply and the cultivation of this plant requires 4-5 years, therefore, alternate ways to produce salidroside have been explored using in vitro studies. salidroside is a phenylethanoid glycoside and is derived from phenylalanine or L-tyrosine. Over expression of PAL gene did not increase salidroside production as shown in this study [PMID 18426479]. salidroside production, using Rhodiola sachalinensis hairy roots induced by Agrobacterium rhizogenes gave promising yields. The optimal concentration of the precursors; tyrosol, phenylalanine and L-tyrosine along with elicitor concentration was established in this study [PMID 17329834]. salidroside is mainly found in the roots. The glycosylation of tyrosol is the final step of the biosynthesis of salidroside, the glycosyltransferases responsible for salidroside biosynthesis have been isolated [PMID 21497865] and [PMID 17333022]. The biosynthesis of tyrosol was worked out latter; its precursor was thought to be tyramine, which is synthesized from L-tyrosine. The isolation and over expression of a tyrosine decarboxylase resulted in the increase in tyrosol and salidroside production, indicating its role in the biosynthesis of salidroside [PMID 21538102]. Further, in this study [PMID 15227984] it has been shown that red light promotes salidroside production but decreases the plant biomass.
